Reactions with no subsystem in Methylomicrobium alcaliphilum 20Z
Subsystem of EMBL GEMs Methylomicrobium alcaliphilum 20Z, a genome-scale metabolic model of Methylomicrobium alcaliphilum 20Z. It holds 17 reactions and 10 genes.

1. L-alanine dehydrogenase, EC 1.4.1.1
   H+ + Nicotinamide adenine dinucleotide - reduced + Ammonium + Pyruvate → L-Alanine + H2O + Nicotinamide adenine dinucleotide  (cytosol)
   Genes: WP_014147036.1

2. Biomass reaction
   0.000215957 10-Formyltetrahydrofolate + 0.497466 L-Alanine + 0.000215957 S-Adenosyl-L-methionine + 0.286451 L-Arginine + 0.233442 L-Asparagine + 0.233442 L-Aspartate + 52.4155 ATP + 0.00504062 Calcium + 0.00504062 Chloride + 0.000557809 Coenzyme A + 9.68419e-05 Co2+ + 0.129292 CTP + 0.000686609 Cu2+ + 0.0886878 L-Cysteine + 0.0253397 DATP + 0.0261638 DCTP + 0.0261638 DGTP + 0.0253397 DTTP + 0.000215957 Flavin adenine dinucleotide oxidized + 0.00650293 Fe2+ + 0.00756142 Fe3+ + 0.254849 L-Glutamine + 0.254849 L-Glutamate + 0.59329 Glycine + 0.208303 GTP + 47.0666 H2O + 0.0917461 L-Histidine + 0.281354 L-Isoleucine + 0.189029 Potassium + 0.436303 L-Leucine + 0.332324 L-Lysine + 0.148832 L-Methionine + 0.00840103 Magnesium + 0.000215957 5,10-Methylenetetrahydrofolate + 0.000669178 Mn2+ + 9.68419e-05 Menaquinol 8 + 0.00177318 Nicotinamide adenine dinucleotide + 0.000432883 Nicotinamide adenine dinucleotide phosphate + 0.179414 L-Phenylalanine + 0.214074 L-Proline + 0.000215957 Pyridoxal 5'-phosphate + 0.000215957 Riboflavin + 0.208977 L-Serine + 0.004201 Sulfate + 0.000215957 5,6,7,8-Tetrahydrofolate + 0.000215957 Thiamine diphosphate + 0.245675 L-Threonine + 0.0550478 L-Tryptophan + 0.133541 L-Tyrosine + 0.0968419 Undecaprenyl-diphospho-N-acetylmuramoyl-(N-acetylglucosamine)-L-ala-D-glu-meso-2,6-diaminopimeloyl-D-ala-D-ala + 0.139553 UTP + 0.409798 L-Valine + 0.000330231 Zinc → 52.2462 ADP + 52.2462 H+ + 52.242 Phosphate + 0.749462 Diphosphate  (cytosol)

3. Alcohol dehydrogenase (ethanol, NADP), EC 1.1.1.71
   Acetaldehyde + H+ + Nicotinamide adenine dinucleotide phosphate - reduced → Ethanol + Nicotinamide adenine dinucleotide phosphate  (cytosol)
   Genes: WP_046061324.1

4. Acetaldehyde:ferredoxin oxidoreductase
   Acetaldehyde + H2O + Ferredoxin (oxidized form 4:2) → Acetate + 3 H+ + Ferredoxin (reduced form 4:2)  (cytosol)
   Genes: WP_014147264.1

5. Pyruvate synthase
   Coenzyme A + Pyruvate + Ferredoxin (oxidized form 4:2) ⇌ Acetyl-CoA + CO2 + H+ + Ferredoxin (reduced form 4:2)  (cytosol)
   Genes: WP_046061269.1

6. CYSS2, EC 2.5.1.47
   O-Acetyl-L-serine + Thiosulfate → Acetate + S-Sulfo-L-cysteine  (cytosol)
   Genes: WP_014148720.1

7. 3 hydroxyacyl CoA dehydratase  3 hydroxydodecanoyl CoA
   (S)-3-Hydroxydodecanoyl-CoA ⇌ H2O + Trans Dodec 2 enoyl CoA  (cytosol)

8. Glutaredoxin reductase, EC 1.8.4.2
   Glutaredoxin (oxidized) + 2 Reduced glutathione → Glutaredoxin (reduced) + Oxidized glutathione  (cytosol)
   Genes: WP_014148202.1 or WP_014148278.1

9. 3 hydroxyacyl CoA dehydrogenase  acetoacetyl CoA
   Acetoacetyl-CoA + H+ + Nicotinamide adenine dinucleotide - reduced ⇌ Nicotinamide adenine dinucleotide + S 3 Hydroxybutyryl CoA  (cytosol)
   Genes: WP_014146961.1

10. 3 hydroxyacyl CoA dehydratase  3 hydroxybutanoyl CoA
   S 3 Hydroxybutyryl CoA ⇌ Crotonoyl-CoA + H2O  (cytosol)

11. 3-ketoacyl-CoA thiolase, EC 2.3.1.9
   3-Oxohexanoyl-CoA + Coenzyme A → Acetyl-CoA + Butanoyl-CoA  (cytosol)
   Genes: WP_014146962.1

12. 3-ketoacyl-CoA thiolase, EC 2.3.1.9
   3-Oxooctanoyl-CoA + Coenzyme A → Acetyl-CoA + Hexanoyl-CoA (n-C6:0CoA)  (cytosol)
   Genes: WP_014146962.1

13. 3-ketoacyl-CoA thiolase, EC 2.3.1.9
   3-Oxodecanoyl-CoA + Coenzyme A → Acetyl-CoA + Octanoyl-CoA (n-C8:0CoA)  (cytosol)
   Genes: WP_014146962.1

14. 3-ketoacyl-CoA thiolase, EC 2.3.1.9
   3-Oxododecanoyl-CoA + Coenzyme A → Acetyl-CoA + Decanoyl-CoA (n-C10:0CoA)  (cytosol)
   Genes: WP_014146962.1

15. 3-ketoacyl-CoA thiolase, EC 2.3.1.9
   3-Oxotetradecanoyl-CoA + Coenzyme A → Acetyl-CoA + Dodecanoyl-CoA (n-C12:0CoA)  (cytosol)
   Genes: WP_014146962.1

16. 3-ketoacyl-CoA thiolase, EC 2.3.1.9
   3-Oxohexadecanoyl-CoA + Coenzyme A → Acetyl-CoA + Tetradecanoyl-CoA (n-C14:0CoA)  (cytosol)
   Genes: WP_014146962.1

17. Phosphoglycerate mutase, EC 5.4.2.12
   3-Phospho-D-glycerate ⇌ D-Glycerate 2-phosphate  (cytosol)
   Genes: WP_014148113.1